Salicylate biosynthesis

Organism: Eucalyptus grandis
Source: Plant Reactome R-EGR-1119261; GO: salicylic acid biosynthetic process (GO:0009697)

Inferred computationally, by protein orthology, from the curated rice pathway; names of forms and residue numbers follow that pathway's proteins.

Parent pathway: Secondary metabolism

Steps (the source gives no order):

Step 1. isochorismate synthase, plastid stroma
Equation: CRSM → isochorismate
Compartment: plastid stroma
Catalyst: LOC104419181, isochorismate synthase activity (EC 5.4.4.2)
Where:
  CRSM = chorismic acid
  isochorismate = isochorismic acid

Step 2. Phenylalanine ammonia-lyase
Equation: L-Phe → NH3 + trans-cinnamate
Compartment: cytosol
Catalyst: Homologues of phenylalanine ammonia-lyase (LOC_OS04G43760.1), phenylalanine ammonia-lyase activity (EC 4.3.1.24)
Where:
  L-Phe = L-phenylalanine zwitterion
  trans-cinnamate = trans-cinnamic acid
  Homologues of phenylalanine ammonia-lyase (LOC_OS04G43760.1) = any of LOC104454229, LOC104454954, LOC104454226, LOC104454228, LOC104454227, LOC104454225, LOC104421642, LOC104421783
Follows, from another pathway: aromatic amino acid transferase (in Phenylalanine biosynthesis I)
Leads on, in another pathway, to: Trans-cinnamate 4-monooxygenase (in Phenylpropanoid biosynthesis, initial reactions)

Genes (9): LOC104419181, LOC104421642, LOC104421783, LOC104454225, LOC104454226, LOC104454227, LOC104454228, LOC104454229, LOC104454954